CRISPR-Cas system in Aquisphaera giovannonii OJF2

Genome GCF_008087625.1 (Planctomycetota); 8 of 46 orthologous groups present.

- Cas3, CRISPR-Cas type I system-associated endonuclease/helicase Cas3 (COG1203): OJF2_RS02635 (WP_210420378.1, 761 aa)
- Cas2, CRISPR/Cas system-associated endoribonuclease Cas2 (COG1343): OJF2_RS02665 (WP_148590999.1, 96 aa)
- Cas4, CRISPR/Cas system-associated exonuclease Cas4, RecB family (COG1468): OJF2_RS02655 (WP_148590996.1, 217 aa)
- Cas1, CRISPR-Cas system-associated integrase Cas1 (COG1518): OJF2_RS02660 (WP_148590997.1, 348 aa)
- Cas5, CRISPR/Cas system-associated protein Cas5, RAMP superfamily (COG1688): OJF2_RS02640 (WP_210420379.1, 218 aa)
- Csa3, CRISPR-associated protein Csa3, CARF domain (COG3415): OJF2_RS00825 (WP_148590382.1, 380 aa), OJF2_RS01875 (WP_168221541.1, 196 aa), OJF2_RS04460 (WP_148591639.1, 380 aa), OJF2_RS17420 (WP_148594876.1, 380 aa), OJF2_RS26050 (WP_148596402.1, 124 aa), OJF2_RS39680 (WP_168222232.1, 124 aa)
- Cas7, CRISPR-Cas system type I effector complex subunit Cas7,  RAMP superfamily (COG3649): OJF2_RS02650 (WP_148590994.1, 319 aa)
- Cas8c, CRISPR-Cas system type I-C effector complex large subunit Cas8c (COG5941): OJF2_RS02645 (WP_148590992.1, 588 aa)
Not found in this genome: Csm5 (COG1332), Cmr4 (COG1336), Csm3 (COG1337), Cas10 (COG1353), Cmr1 (COG1367), Csm2 (COG1421), Csx1 (COG1517), Csm4 (COG1567), Cas6 (COG1583), Cmr6 (COG1604), Cmr3 (COG1769), Cas7 (COG1857), Cas3 (COG2254), Cmr5 (COG3337), Cas9 (COG3513), Csm6 (COG4006), Cas4 (COG4343), Cas6a (COG5551), Cas10d (COG5930), Cas12a (COG5931), Cas3f (COG5932), Cas5f (COG5933), Cas6e (COG5934), Cas6f (COG5935), Cas7f (COG5936), Cas8a4 (COG5937), Cas8b1 (COG5938), Cas8b2 (COG5939), Cas8b3 (COG5940), Cas8e (COG5942), Cas8f (COG5943), Cas8g1 (COG5944), Csb1gr7 (COG5945), Csb5gr5 (COG5946), Csc1gr5 (COG5947), Csc2gr7 (COG5948), Cse2gr11 (COG5949), Csx10gr5 (COG5950)
